Glycine cleavage in Desulfovibrio desulfuricans IC1

Genome GCF_017815575.1 (Thermodesulfobacteriota); 5 of 5 orthologous groups present.

- GcvP1, Glycine cleavage system protein P (pyridoxal-binding), N-terminal domain (COG0403; EC 1.4.4.2): J8J02_RS11590 (WP_209817972.1, 443 aa)
- GcvP2, Glycine cleavage system protein P (pyridoxal-binding), C-terminal domain (COG1003; EC 1.4.4.2): J8J02_RS11585 (WP_209817970.1, 482 aa)
- GcvT, Glycine cleavage system protein T (aminomethyltransferase) (COG0404; EC 2.1.2.10): J8J02_RS11600 (WP_209817974.1, 360 aa)
- GcvH, Glycine cleavage system protein H (lipoate-binding) (COG0509): J8J02_RS05435 (WP_022660041.1, 126 aa), J8J02_RS07515 (WP_209819309.1, 141 aa), J8J02_RS09520 (WP_022658546.1, 133 aa), J8J02_RS11595 (WP_022659599.1, 128 aa)
- Lpd, Dihydrolipoyl dehydrogenase (COG1249; EC 1.8.1.4): J8J02_RS05440 (WP_209819041.1, 457 aa), J8J02_RS07530 (WP_209819312.1, 454 aa), J8J02_RS07690 (WP_209817341.1, 461 aa), J8J02_RS09525 (WP_022658545.1, 475 aa)
